1,6-anhydro-N-acetylmuramate degradation in Acinetobacter gandensis

Class: Amino-sugar metabolism. Proteins placed by automatic annotation (unreviewed entries).

Member: anhydro-N-acetylmuramic acid kinase (EC 2.7.1.170). Genes: anmK (A9J31_14520, A0A1A7RCQ4)
  1,6-anhydro-N-acetyl-beta-muramate + ATP + H2O = N-acetyl-D-muramate 6-phosphate + ADP + H(+) [RHEA:24952]
